Inflammatory bowel disease - Bos taurus (cow)
KEGG pathway bta05321
Organism: Bos taurus (cow) (Eukaryotes > Animals > Mammals > Artiodactyla)
Projected from a reference pathway through KEGG orthologs, so not all of it need apply to this organism.
Class: Human Diseases > Immune disease

Inflammatory bowel disease (IBD), which includes Crohn disease (CD) and ulcerative colitis (UC), is characterized by chronic inflammation of the gastrointestinal tract due to environmental and genetic factors, infectious microbes, and the dysregulated immune system. Although many environmental factors (for example, geographic locations, smoking, etc.) affect the development of IBD, the most crucial might be the luminal (external) environment of the epithelial cells. There are pathogens that are found in increasing frequency in IBD. The microbial components such as flagellin, peptidoglycan, and lipopolysaccharide are recognized by receptors such as toll-like receptors (TLRs) and nucleotide-binding oligomerization domain (NOD) proteins, and also by antigen-presenting cells (APCs) in genetically susceptible host. The TLR recognition triggers the activation of NF-kappaB, leading to an inflammatory response. APC-expressed gene NOD2 has been associated with Crohn disease. In case of mutations of NOD2, negative regulation of IL-12 production is reduced with the stimulation of muramyl dipeptide (MDP), leading to CD. In addition, the APC mediates the differentiation of naive T cells into effector T cells (Th1, Th17, Th2) and natural killer T (NKT) cells. Th1 and Th17 cells produce high levels of IFN-gamma and IL-17, -22, respectively, both of which promote CD. In contrast, Th2 cells produce IL-4, -5, -10, which together with IL-13 from NKT induce UC.

## Interactions and regulation (reference wiring, genes placed by orthology)
- Key: -> activation, -| inhibition, => induced expression, =| repressed expression, --- binding, -+- dissociation, ..> indirect effect, -/- lost interaction, ... state change.
- TLR5 -> NFKB1/RELA
- NFKB1/RELA => TNF
- TLR2 -> NFKB1/RELA
- TLR4 -> NFKB1/RELA
- IFNG -> IFNGR1/IFNGR2
- IFNGR1/IFNGR2 -> STAT1
- STAT1 => TBX21
- TBX21 -| IL4; IL5 (expression)
- TBX21 => IL12RB2
- IL12RB2 -> STAT4
- IL12RB2 => IL18R1/IL18RAP (indirect effect)
- STAT4 => IL2
- IL18R1/IL18RAP -> JUN; NFKB1/RELA (indirect effect)
- JUN => IFNG
- NFKB1/RELA => IFNG
- IL18 -> IL18R1/IL18RAP
- NFKB1/RELA => IL12A/IL12B
- IL12A/IL12B -> IL12RB2; IL12RB1
- IL12RB1 -> STAT4
- IL12RB1 => IL18R1/IL18RAP (indirect effect)
- DSB group (DSB, 100848815 [MHC2], BOLA-DMA, BOLA-DMB, BOLA-DOB, BOLA-DQA5, BOLA-DQB, BOLA-DYA, BOLA-DYB, BOLA-DRB3, BOLA-DQA1, BOLA-DQA2, BOLA-DRA, BOLA-DOA, BOLA-DRB2, BOLA-DQB1, LA-DQB) -> uncharacterized LOC785283 group (uncharacterized LOC785283, immunoglobulin iota chain-like, 100300850 [TRAV], 100300510 [TRBV], 509513 [TRBV])
- TGFB1/TGFB2/TGFB3 -> SMAD2/SMAD3 (indirect effect)
- IL6 -> STAT3 (indirect effect)
- STAT3 => IL21
- IL21 -> IL21R
- IL21R -> STAT3
- STAT3 -> IL23R (indirect effect)
- IL23R -> STAT3
- STAT3 => RORC; RORA
- RORA => IL17A/IL17F; IL22
- RORC => IL17A/IL17F; IL22
- FOXP3 -| RORC
- IL23A -> IL23R; IL12RB1
- IL12RB1 -> STAT3
- IL4 -> IL4R; IL2RG
- IL2RG -> STAT6
- STAT6 => GATA3; IL10
- GATA3 => IL4 (indirect effect)
- GATA3 => IL5; IL13
- GATA3 -| IFNG (indirect effect)
- IL4R -> STAT6
- MAF => IL4
- NFATC1 => IL4
- TGFB1/TGFB2/TGFB3 -> FOXP3 (indirect effect)

## Genes
- NFKB1 (616115): nuclear factor NF-kappa-B p105 subunit [K02580]
- TNF (280943): tumor necrosis factor [K03156]
- IL1A (281250): interleukin-1 alpha precursor [K04383]
- NFATC1 (511224): nuclear factor of activated T-cells, cytoplasmic 1 [K04446]
- JUN (280831): transcription factor Jun [K04448]
- SMAD2 (516010): mothers against decapentaplegic homolog 2 [K04500]
- IL1B (281251): interleukin-1 beta precursor [K04519]
- IFNG (281237): interferon gamma precursor [K04687]
- STAT3 (508541): signal transducer and activator of transcription 3 [K04692]
- RELA (508233): transcription factor p65 [K04735]
- IL12RB1 (524299): interleukin-12 receptor subunit beta-1 [K05063]
- IL12RB2 (282452): interleukin-12 receptor subunit beta-2 precursor [K05064]
- IL23R (614367): interleukin-23 receptor precursor [K05065]
- IL2RG (281862): cytokine receptor common subunit gamma precursor [K05070]
- IL4R (404154): interleukin-4 receptor subunit alpha precursor [K05071]
- IL21R (617967): interleukin-21 receptor precursor [K05075]
- IFNGR1 (508619): interferon gamma receptor 1 precursor [K05132]
- IFNGR2 (514889): interferon gamma receptor 2 isoform X1 [K05133]
- IL18R1 (407221): interleukin-18 receptor 1 isoform X2 [K05173]
- IL18RAP (493716): interleukin-18 receptor accessory protein [K05174]
- IL6 (280826): interleukin-6 precursor [K05405]
- IL12A (281856): interleukin-12 subunit alpha precursor [K05406]
- IL12B (281857): interleukin-12 subunit beta precursor [K05425]
- IL23A (511022): interleukin-23 subunit alpha precursor [K05426]
- IL5 (280825): interleukin-5 precursor [K05428]
- IL2 (280822): interleukin-2 precursor [K05429]
- IL4 (280824): interleukin-4 precursor [K05430]
- IL21 (378475): interleukin-21 precursor [K05434]
- IL13 (281247): interleukin-13 precursor [K05435]
- IL10 (281246): interleukin-10 precursor [K05443]
- IL22 (507778): interleukin-22 precursor [K05445]
- IL18 (281249): interleukin-18 [K05482]
- IL17A (282863): interleukin-17A precursor [K05489]
- IL17F (506030): interleukin-17F precursor [K05494]
- 100848815: SLA class II histocompatibility antigen, DQ haplotype D alpha chain-like precursor [K06752]
- BOLA-DMA (282490): HLA class II histocompatibility antigen, DM alpha chain precursor [K06752]
- BOLA-DMB (282491): major histocompatibility complex, class II, DM beta precursor [K06752]
- BOLA-DOB (282493): HLA class II histocompatibility antigen, DO beta chain precursor [K06752]
- BOLA-DQA5 (282494): major histocompatibility complex, class II, DQ alpha 5 precursor [K06752]
- BOLA-DQB (282495): major histocompatibility complex, class II, DQ beta precursor [K06752]
- BOLA-DYA (282497): major histocompatibility complex, class II, DY alpha precursor [K06752]
- BOLA-DYB (282498): major histocompatibility complex, class II, DY beta precursor [K06752]
- BOLA-DRB3 (282530): major histocompatibility complex, class II, DRB3 [K06752]
- BOLA-DQA1 (282534): major histocompatibility complex, class II, DQ alpha, type 1 [K06752]
- BOLA-DQA2 (282535): major histocompatibility complex, class II, DQ alpha 2 [K06752]
- BOLA-DRA (506214): major histocompatibility complex, class II, DR alpha precursor [K06752]
- BOLA-DOA (525727): HLA class II histocompatibility antigen, DO alpha chain precursor [K06752]
- BOLA-DRB2 (538700): HLA class II histocompatibility antigen, DR beta 5 chain isoform X3 [K06752]
- BOLA-DQB1 (539241): boLa class II histocompatibility antigen, DQB*0101 beta chain precursor [K06752]
- DSB (618722): MHC class II antigen DS beta [K06752]
- LA-DQB (790858): MHC cell surface glycoprotein [K06752]
- RORA (535597): nuclear receptor ROR-alpha [K08532]
- RORC (527470): nuclear receptor ROR-gamma [K08534]
- MAF (782481): transcription factor Maf [K09035]
- TLR2 (281534): toll-like receptor 2 precursor [K10159]
- TLR4 (281536): toll-like receptor 4 precursor [K10160]
- FOXP3 (506053): forkhead box protein P3 [K10163]
- NOD2 (444867): nucleotide-binding oligomerization domain-containing protein 2 [K10165]
- TBX21 (538933): T-box transcription factor TBX21 [K10166]
- TLR5 (444870): toll-like receptor 5 precursor [K10168]
- 100300850: T cell receptor alpha chain V region [K10784]
- uncharacterized LOC785283 (785283): K10784 T cell receptor alpha chain V region [K10784]
- 100300510: T-cell receptor beta chain V region [K10785]
- 509513: T-cell receptor beta chain V region [K10785]
- immunoglobulin iota chain-like (510649): K10785 T-cell receptor beta chain V region [K10785]
- STAT1 (510814): signal transducer and activator of transcription 1-alpha/beta [K11220]
- STAT4 (515988): signal transducer and activator of transcription 4 [K11222]
- STAT6 (353105): signal transducer and activator of transcription 6 [K11225]
- TGFB1 (282089): transforming growth factor beta-1 proprotein precursor [K13375]
- TGFB2 (534069): transforming growth factor beta-2 proprotein precursor [K13376]
- TGFB3 (538957): transforming growth factor beta-3 proprotein [K13377]
- GATA3 (505169): trans-acting T-cell-specific transcription factor GATA-3 [K17895]
- SMAD3 (515125): mothers against decapentaplegic homolog 3 [K23605]
